Benzoate Catabolism Pathway (benABCD Operon Activation) (SMP0540736)

Organism: Bacteroides plebeius
Category: Metabolite Pathway / Metabolic
Propagated by homology from SMP0290488

Description
The benzoate catabolism pathway is a key metabolic pathway that allows bacteria to utilize benzoate as a carbon source and involves the conversion of benzoate into intermediates that can enter the citric acid cycle. The benABCD operon responsible contains 4 genes benA, benB, benC, benD. The operon is activated by the benM gene which encodes for a transcriptional regulator and is outside of this operon. This operon is activated in the presence of benzoate, which binds to the transcriptional regulator, enhancing its ability to bind the promoter and facilitate RNA polymerase recruitment, thus initiating transcription. benA encodes benzoate 1,2-dioxygenase alpha subunit, which is part of the enzyme complex that catalyzes the initial dioxygenation of benzoate to form catechol which enters the catechil ortho-cleavage pathway and eventually feeds the TCA cycle. benB encodes benzoate 1,2-dioxygenase beta subunit, which works in conjunction with BenA to catalyze the same reaction. benC encodes a reductase that reduces NAD to NADH which is required in the BenAB complex for the dioxygenation reaction to form dihydrodiol. benD encodes cis-1,2-dihydroxycyclohexa-3,5-diene-1-carboxylate dehydrogenase, which converts the intermediate product (dihydrodiol) into catechol. Additionally, the operon is influenced by benK and benP which are also outside of the operon and encode for membrane transporters involved in the uptake of benzoate into the cell.

Compounds and other labels in the diagram
Benzoic acid; Carboxylate; Catechol; cis,cis-Muconic acid; NAD; NADH; Oxidized ferredoxin; Promoter; Reduced ferredoxin